Organism: Durio zibethinus
Source: MapMan bin assignment (PLAZA 5.0)

Genes assigned to this bin (2):
- Duzib168G1165
- Duzib170G0038

MapMan bin: RNA processing > pre-mRNA splicing > U1/U2/U4/U5-associated Sm accessory ribonucleoprotein complex > component Sm-F
Identifier: 16.2.2.6
Parent bin: RNA processing > pre-mRNA splicing > U1/U2/U4/U5-associated Sm accessory ribonucleoprotein complex
